Phosphatidylethanolamine biosynthesis in Chryseobacterium fistulae

Class: Phospholipid metabolism. Proteins placed by automatic annotation (unreviewed entries).

Sub-pathway: phosphatidylethanolamine from CDP-diacylglycerol
Step 2 of 2: phosphatidylserine decarboxylase (EC 4.1.1.65). Genes: psd_1 (CHRY9393_00201, A0A6N4XQ47)
  a 1,2-diacyl-sn-glycero-3-phospho-L-serine + H(+) = a 1,2-diacyl-sn-glycero-3-phosphoethanolamine + CO2 [RHEA:20828]
